A KEGG organism pathway
Organism: Prionailurus bengalensis (leopard cat) (Eukaryotes > Animals > Mammals > Carnivora)
Projected from a reference pathway through KEGG orthologs, so not all of it need apply to this organism.

## Interactions and regulation (reference wiring, genes placed by orthology)
- Key: -> activation, -| inhibition, => induced expression, =| repressed expression, --- binding, -+- dissociation, ..> indirect effect, -/- lost interaction, ... state change.
- L-Glutamate -> GRM1; GRIA1/GRIA2/GRIA3
- GRM1 -> 122474691 [GNAQ]
- 122474691 [GNAQ] -> PLCB2 group (PLCB2, PLCB3, PLCB1, PLCB4)
- PLCB2 group -> Diacylglycerol; D-myo-Inositol 1,4,5-trisphosphate
- D-myo-Inositol 1,4,5-trisphosphate -> ITPR1/ITPR2/ITPR3
- Diacylglycerol -> PRKCA/PRKCB/PRKCG
- PRKCA/PRKCB/PRKCG -/- TRPC3
- Calcium cation -> RYR1
- ATXN2/ATXN2L/ATXN3 -> ITPR1/ITPR2/ITPR3
- PDYN -> GRIN1 group (GRIN1, GRIN2A, GRIN2B, GRIN2C, GRIN2D, GRIN3A, GRIN3B)
- OMA1 -> OPA1
- PRKCA/PRKCB/PRKCG -| TRPC3
- SPTBN2 -| GRM1
- ATXN3 -| the complex of PSMA6 group (PSMA6, PSMA2, PSMA4, PSMA7, PSMA8, PSMA5, PSMA1, PSMA3, PSMB6, PSMB7, PSMB3, PSMB2, PSMB5, PSMB1, PSMB4, 122473390 [PSMA6], 122475375 [PSMA7]) + PSMC2 group (PSMC2, PSMC1, PSMC4, PSMC6, PSMC3, PSMC5, PSMD2, PSMD1, PSMD3, PSMD9, PSMD12, PSMD11, PSMD6, PSMD7, PSMD13, PSMD4, PSMD14, PSMD8, ADRM1, 122490486 [SHFM1]) (indirect effect)
- the complex of ERN1 + TRAF2 -> MAP3K5
- MAP3K5 -> MAPK10/MAPK9/MAPK8
- ATXN1/ATXN1L -| KAT5
- the complex of KAT5 + RORA -/- ITPR1; ATP2A2/ATP2A1/ATP2A3; TRPC3; SLC1A6; GRM1
- AMBRA1 -> BECN2/BECN1 (phosphorylation)
- ATXN3 -/- BECN2/BECN1
- PUM1/PUM2 -/- ATXN1/ATXN1L
- MTOR -| ULK1/ULK2 (phosphorylation)
- PIK3C3 -> 1-Phosphatidyl-1D-myo-inositol 3-phosphate
- 1-Phosphatidyl-1D-myo-inositol 3-phosphate -> WIPI2/WIPI1
- ATG2B/ATG2A --- WIPI2/WIPI1
- TBPL2/TBPL1/TBP -/- XBP1; MYOD1
- TBPL2/TBPL1/TBP -| RBPJ/RBPJL; SP1; GTF2B; NFYA
- RELN -> VLDLR
- VLDLR --- DAB1
- DAB1 -> PIK3CD group (PIK3CD, PIK3CA, PIK3CB, PIK3R3, PIK3R2, PIK3R1)
- PIK3CD group -> AKT1/AKT3/AKT2

## Genes
- PIK3C3 (122470722): phosphatidylinositol 3-kinase catalytic subunit type 3 [K00914; EC 2.7.1.137]
- PIK3CD (122482064): phosphatidylinositol 4,5-bisphosphate 3-kinase catalytic subunit delta isoform isoform X1 [K00922; EC 2.7.1.153]
- PIK3CA (122491710): phosphatidylinositol 4,5-bisphosphate 3-kinase catalytic subunit alpha isoform [K00922; EC 2.7.1.153]
- PIK3CB (122491934): LOW QUALITY PROTEIN: phosphatidylinositol 4,5-bisphosphate 3-kinase catalytic subunit beta isoform [K00922; EC 2.7.1.153]
- PIK3R3 (122480440): phosphatidylinositol 3-kinase regulatory subunit gamma [K02649]
- PIK3R2 (122487093): phosphatidylinositol 3-kinase regulatory subunit beta [K02649]
- PIK3R1 (122489641): phosphatidylinositol 3-kinase regulatory subunit alpha isoform X1 [K02649]
- PRKCA (122485801): protein kinase C alpha type isoform X1 [K02677; EC 2.7.11.13]
- PSMA1 (122483587): proteasome subunit alpha type-1 isoform X1 [K02725; EC 3.4.25.1]
- PSMA2 (122487698): proteasome subunit alpha type-2 [K02726; EC 3.4.25.1]
- PSMA3 (122469150): proteasome subunit alpha type-3 [K02727; EC 3.4.25.1]
- PSMA4 (122468151): proteasome subunit alpha type-4 [K02728; EC 3.4.25.1]
- PSMA5 (122480889): proteasome subunit alpha type-5 [K02729; EC 3.4.25.1]
- PSMA6 (122469007): proteasome subunit alpha type-6 isoform X1 [K02730; EC 3.4.25.1]
- 122473390: LOW QUALITY PROTEIN: proteasome subunit alpha type-6-like [K02730; EC 3.4.25.1]
- PSMA7 (122467196): proteasome subunit alpha type-7 [K02731; EC 3.4.25.1]
- PSMA8 (122470657): proteasome subunit alpha-type 8 [K02731; EC 3.4.25.1]
- 122475375: proteasome subunit alpha type-7-like [K02731; EC 3.4.25.1]
- PSMB1 (122490208): proteasome subunit beta type-1 isoform X1 [K02732; EC 3.4.25.1]
- PSMB2 (122480268): proteasome subunit beta type-2 isoform X1 [K02734; EC 3.4.25.1]
- PSMB3 (122485457): proteasome subunit beta type-3 [K02735; EC 3.4.25.1]
- PSMB4 (122481167): proteasome subunit beta type-4 [K02736; EC 3.4.25.1]
- PSMB5 (122468882): proteasome subunit beta type-5 [K02737; EC 3.4.25.1]
- PSMB6 (122484828): proteasome subunit beta type-6 [K02738; EC 3.4.25.1]
- PSMB7 (122475165): proteasome subunit beta type-7 isoform X1 [K02739; EC 3.4.25.1]
- PSMD2 (122491663): 26S proteasome regulatory subunit N1 [K03028]
- PSMD4 (122481153): 26S proteasome regulatory subunit N10 [K03029]
- PSMD14 (122481379): 26S proteasome non-ATPase regulatory subunit 14 [K03030]
- PSMD8 (122494104): 26S proteasome regulatory subunit N12 [K03031]
- PSMD1 (122481892): 26S proteasome regulatory subunit N2 [K03032]
- PSMD3 (122485490): 26S proteasome regulatory subunit N3 [K03033]
- PSMD12 (122485794): 26S proteasome regulatory subunit N5 [K03035]
- PSMD11 (122485212): 26S proteasome regulatory subunit N6 [K03036]
- PSMD6 (122487397): 26S proteasome regulatory subunit N7 [K03037]
- PSMD7 (122494405): 26S proteasome regulatory subunit N8 [K03038]
- PSMD13 (122484195): 26S proteasome regulatory subunit N9 [K03039]
- PSMC2 (122487783): 26S proteasome regulatory subunit T1 [K03061]
- PSMC1 (122469436): 26S proteasome regulatory subunit 4 [K03062]
- PSMC4 (122494047): 26S proteasome regulatory subunit T3 [K03063]
- PSMC6 (122469097): 26S proteasome regulatory subunit T4 [K03064]
- PSMC3 (122484444): 26S proteasome regulatory subunit T5 [K03065]
- PSMC5 (122485770): 26S proteasome regulatory subunit T6 [K03066]
- TBPL2 (122467954): TATA box-binding protein-like 2 [K03120]
- TBPL1 (122490010): TATA box-binding protein-like 1 isoform X1 [K03120]
- TBP (122490211): TATA-box-binding protein [K03120]
- GTF2B (122480741): transcription initiation factor TFIIB [K03124]
- TRAF2 (122474992): TNF receptor-associated factor 2 isoform X1 [K03173; EC 2.3.2.27]
- CACNA1A (122486958): voltage-dependent P/Q-type calcium channel subunit alpha-1A isoform X1 [K04344]
- MAP3K5 (122490389): mitogen-activated protein kinase kinase kinase 5 isoform X1 [K04426; EC 2.7.11.25]
- MAPK10 (122478691): mitogen-activated protein kinase 10 isoform X1 [K04440; EC 2.7.11.24]
- MAPK9 (122485896): mitogen-activated protein kinase 9 isoform X1 [K04440; EC 2.7.11.24]
- MAPK8 (122492960): mitogen-activated protein kinase 8 isoform X1 [K04440; EC 2.7.11.24]
- AKT1 (122469592): RAC-alpha serine/threonine-protein kinase isoform X1 [K04456; EC 2.7.11.1]
- AKT3 (122476061): RAC-gamma serine/threonine-protein kinase isoform X1 [K04456; EC 2.7.11.1]
- AKT2 (122494042): RAC-beta serine/threonine-protein kinase isoform X1 [K04456; EC 2.7.11.1]
- GRM1 (122490065): metabotropic glutamate receptor 1 isoform X1 [K04603]
- 122474691: guanine nucleotide-binding protein G(q) subunit alpha isoform X1 [K04634]
- SP1 (122473480): transcription factor Sp1 [K04684]
- KCNC3 (122493825): potassium voltage-gated channel Shaw-related subfamily C member 3 [K04889]
- KCND3 (122480937): potassium voltage-gated channel Shal-related subfamily D member 3 [K04893]
- ITPR1 (122487457): inositol 1,4,5-trisphosphate receptor type 1 isoform X1 [K04958]
- ITPR2 (122472170): inositol 1,4,5-triphosphate receptor type 2 [K04959]
- ITPR3 (122489417): inositol 1,4,5-trisphosphate receptor type 3 isoform X1 [K04960]
- RYR1 (122494096): ryanodine receptor 1 isoform X1 [K04961]
- TRPC3 (122476475): transient receptor potential cation channel subfamily C member 3 [K04966]
- GRIA1 (122493327): glutamate receptor 1 [K05197]
- GRIA2 (122475059): glutamate receptor 2 [K05198]
- GRIA3 (122477589): glutamate receptor 3 isoform X1 [K05199]
- GRIN1 (122475281): glutamate receptor ionotropic, NMDA 1 [K05208]
- GRIN2A (122471679): glutamate receptor ionotropic, NMDA 2A [K05209]
- GRIN2B (122473259): glutamate receptor ionotropic, NMDA 2B [K05210]
- GRIN2C (122485871): glutamate receptor ionotropic, NMDA 2C [K05211]
- GRIN2D (122494884): glutamate receptor ionotropic, NMDA 2D [K05212]
- GRIN3A (122475005): glutamate receptor ionotropic, NMDA 3A [K05213]
- GRIN3B (122488578): glutamate receptor ionotropic, NMDA 3B [K05214]
- SLC1A6 (122487020): solute carrier family 1 (high affinity glutamate/aspartate transporter), member 6 [K05617]
- ATP2A2 (122470205): sarcoplasmic/endoplasmic reticulum calcium ATPase 2 [K05853; EC 7.2.2.10]
- ATP2A1 (122471510): sarcoplasmic/endoplasmic reticulum calcium ATPase 1 isoform X1 [K05853; EC 7.2.2.10]
- ATP2A3 (122485073): sarcoplasmic/endoplasmic reticulum calcium ATPase 3 isoform X1 [K05853; EC 7.2.2.10]
- PLCB2 (122468783): 1-phosphatidylinositol 4,5-bisphosphate phosphodiesterase beta-2 isoform X1 [K05858; EC 3.1.4.11]
- PLCB3 (122483945): 1-phosphatidylinositol 4,5-bisphosphate phosphodiesterase beta-3 isoform X1 [K05858; EC 3.1.4.11]
- PLCB1 (122496559): 1-phosphatidylinositol 4,5-bisphosphate phosphodiesterase beta-1 isoform X1 [K05858; EC 3.1.4.11]
- PLCB4 (122496563): 1-phosphatidylinositol 4,5-bisphosphate phosphodiesterase beta-4 isoform X1 [K05858; EC 3.1.4.11]
- VDAC1 (122487389): voltage-dependent anion channel protein 1 [K05862]
- SLC25A4 (122470714): solute carrier family 25 (mitochondrial adenine nucleotide translocator), member 4/5/6/31 [K05863]
- 122471622: solute carrier family 25 (mitochondrial adenine nucleotide translocator), member 4/5/6/31 [K05863]
- SLC25A31 (122476309): solute carrier family 25 (mitochondrial adenine nucleotide translocator), member 4/5/6/31 [K05863]
- SLC25A5 (122476880): solute carrier family 25 (mitochondrial adenine nucleotide translocator), member 4/5/6/31 [K05863]
- SLC25A6 (122477817): solute carrier family 25 (mitochondrial adenine nucleotide translocator), member 4/5/6/31 [K05863]
- RBPJ (122478974): recombining binding protein suppressor of hairless isoform X1 [K06053]
- RBPJL (122496218): recombining binding protein suppressor of hairless-like protein [K06053]
- RELN (122487778): reelin isoform X1 [K06249; EC 3.4.21.-]
- ADRM1 (122467191): 26S proteasome regulatory subunit N13 [K06691]
- PSMD9 (122470184): 26S proteasome regulatory subunit N4 [K06693]
- MTOR (122479919): serine/threonine-protein kinase mTOR isoform X1 [K07203; EC 2.7.11.1]
- NFYA (122489491): nuclear transcription factor Y subunit alpha isoform X1 [K08064]
- ULK2 (122485013): serine/threonine-protein kinase ULK2 isoform X1 [K08269; EC 2.7.11.1]
- ATG13 (122484425): autophagy-related protein 13 isoform X1 [K08331]
- PIK3R4 (122492001): phosphoinositide 3-kinase regulatory subunit 4 [K08333; EC 2.7.11.1]
- BECN2 (122476487): beclin-2 [K08334]
- BECN1 (122485623): beclin-1 isoform X1 [K08334]
- RORA (122468562): nuclear receptor ROR-alpha isoform X1 [K08532]
- 122473077: cytochrome c [K08738]
- 122479500: cytochrome c [K08738]
- 122488013: cytochrome c [K08738]
- 122491714: cytochrome c [K08738]
- ERN1 (122485778): serine/threonine-protein kinase/endoribonuclease IRE1 [K08852; EC 2.7.11.1, 3.1.26.-]
- AFG3L2 (122470537): AFG3-like protein 2 [K08956; EC 3.4.24.-]
- XBP1 (122470426): LOW QUALITY PROTEIN: X-box-binding protein 1 [K09027]
- MYOD1 (122484406): myoblast determination protein 1 [K09064]
- PPIF (122492903): peptidyl-prolyl cis-trans isomerase F, mitochondrial isoform X1 [K09565; EC 5.2.1.8]
- 122490486: 26S proteasome complex subunit SEM1-like [K10881]
- KAT5 (122484470): histone acetyltransferase KAT5 isoform X1 [K11304; EC 2.3.1.48]
- ATXN3 (122469456): ataxin-3 isoform X1 [K11863; EC 3.4.22.-]
- NOP56 (122496479): nucleolar protein 56 [K14564]
- VDAC2 (122493482): voltage-dependent anion channel protein 2 [K15040]
- VDAC3 (122472978): voltage-dependent anion channel protein 3 [K15041]
- 122490092: voltage-dependent anion channel protein 3 [K15041]
- PDYN (122496472): proenkephalin B (prodynorphin) [K15840]
- OPA1 (122491600): dynamin-like 120 kDa protein, mitochondrial isoform X1 [K17079; EC 3.6.5.5]
- RB1CC1 (122495407): RB1-inducible coiled-coil protein 1 isoform X1 [K17589]
- TWNK (122493150): twinkle protein, mitochondrial isoform X1 [K17680; EC 5.6.2.3]
- ATG14 (122469130): beclin 1-associated autophagy-related key regulator [K17889]
- ATG2B (122469510): LOW QUALITY PROTEIN: autophagy-related protein 2 homolog B [K17906]
- ATG2A (122483980): autophagy-related protein 2 homolog A isoform X1 [K17906]
- WIPI2 (122471240): WD repeat domain phosphoinositide-interacting protein 2 isoform X1 [K17908]
- WIPI1 (122485815): WD repeat domain phosphoinositide-interacting protein 1 isoform X1 [K17908]
- PUM1 (122480204): pumilio RNA-binding family [K17943]
- PUM2 (122497419): pumilio RNA-binding family [K17943]
- AMBRA1 (122483756): activating molecule in BECN1-regulated autophagy protein 1 isoform X1 [K17985]
- ATXN10 (122472905): ataxin-10 [K19323]
- BEAN1 (122494337): protein BEAN1 [K19324]
- PRKCB (122471545): protein kinase C beta type isoform X1 [K19662; EC 2.7.11.13]
- PRKCG (122494748): protein kinase C gamma type [K19663; EC 2.7.11.13]
- ATG101 (122473420): autophagy-related protein 101 [K19730]
- VLDLR (122474875): very low-density lipoprotein receptor isoform X1 [K20053]
- DAB1 (122480562): disabled homolog 1 isoform X1 [K20054]
- CIC (122493982): protein capicua homolog isoform X1 [K20225]
- MCU (122492875): calcium uniporter protein, mitochondrial [K20858]
- NRBF2 (122492799): nuclear receptor-binding factor 2 isoform X1 [K21246]
- ULK1 (122470101): serine/threonine-protein kinase ULK1 isoform X1 [K21357; EC 2.7.11.1]
- OMA1 (122480565): metalloendopeptidase OMA1, mitochondrial isoform X1 [K23010; EC 3.4.24.-]
- ATXN1 (122489206): ataxin-1 [K23616]
- ATXN1L (122494418): ataxin-1 [K23616]
- ATXN2 (122470221): ataxin-2 [K23625]
- ATXN2L (122471508): ataxin-2 [K23625]
- FGF14 (122484568): fibroblast growth factor 14 isoform X1 [K23920]
- SPTBN2 (122484029): spectrin beta, non-erythrocytic 2 [K23932]

This pathway is Spinocerebellar ataxia - Prionailurus bengalensis (leopard cat).
KEGG pathway pbg05017
Class: Human Diseases > Neurodegenerative disease

The autosomal dominant spinocerebellar ataxias (SCAs) are a group of progressive neurodegenerative diseases characterised by loss of balance and motor coordination due to the primary dysfunction of the cerebellum. Compelling evidence points to major aetiological roles for transcriptional dysregulation, protein aggregation and clearance, autophagy, the ubiquitin-proteasome system, alterations of calcium homeostasis, mitochondria defects, toxic RNA gain-of-function mechanisms and eventual cell death with apoptotic features of neurons during SCA disease progression.
